A KEGG organism pathway
Organism: Delftia tsuruhatensis (Prokaryotes > Bacteria > Betaproteobacteria > Delftia)
Derived from the reference map by orthology, which does not show that the pathway is active here.

## Reactions
* Succinate + Quinone => Fumarate + Hydroquinone. Quinone + Succinate <=> Hydroquinone + Fumarate (R02164, EC 1.3.5.1). Catalysed by succinate dehydrogenase flavoprotein subunit: BI380_12140; succinate dehydrogenase iron-sulfur subunit: BI380_12145; succinate dehydrogenase cytochrome b subunit: BI380_12130; succinate dehydrogenase membrane anchor subunit: BI380_12135.
* Ubiquinone + NADH + H+ => Ubiquinol + NAD+. Ubiquinone + NADH + H+ + 4 H+ <=> Ubiquinol + NAD+ + 4 H+ (R11945, EC 7.1.1.2). Catalysed by NADH-quinone oxidoreductase subunit A: BI380_29370; NADH-quinone oxidoreductase subunit B: BI380_29375; NADH-quinone oxidoreductase subunit C: BI380_29380; NADH-quinone oxidoreductase subunit D: BI380_29385; NADH-quinone oxidoreductase subunit E: BI380_29390; NADH-quinone oxidoreductase subunit F: BI380_29395; NADH-quinone oxidoreductase subunit G: BI380_29400; NADH-quinone oxidoreductase subunit H: BI380_29405; NADH-quinone oxidoreductase subunit I: BI380_29410; NADH-quinone oxidoreductase subunit J: BI380_29415; NADH-quinone oxidoreductase subunit K: BI380_29420; NADH-quinone oxidoreductase subunit L: BI380_29425; NADH-quinone oxidoreductase subunit M: BI380_29430; NADH-quinone oxidoreductase subunit N: BI380_29435.

## Other genes on the map
* BI380_08840: pyridine nucleotide-disulfide oxidoreductase [K03885; EC 1.6.5.9]
* BI380_30090: pyridine nucleotide-disulfide oxidoreductase [K03885; EC 1.6.5.9]
* BI380_27600: ubiquinol-cytochrome c reductase iron-sulfur subunit [K00411; EC 7.1.1.8]
* BI380_27605: cytochrome B [K00412]
* BI380_27610: cytochrome C [K00413]
* BI380_06350: protoheme IX farnesyltransferase [K02257; EC 2.5.1.141]
* BI380_06330: cytochrome o ubiquinol oxidase subunit IV [K02300]
* BI380_15935: MFS transporter [K02276; EC 7.1.1.9]
* BI380_15950: cytochrome c oxidase subunit I [K02274; EC 7.1.1.9]
* BI380_15955: cytochrome c oxidase subunit II [K02275; EC 7.1.1.9]
* BI380_15945: cytochrome c oxidase assembly protein [K02258]
* BI380_06355: cytochrome oxidase assembly protein [K02259; EC 1.17.99.9]
* BI380_09810: cytochrome-c oxidase, cbb3-type subunit I [K00404; EC 7.1.1.9]
* BI380_09805: cytochrome-c oxidase, cbb3-type subunit II [K00405]
* BI380_09800: cytochrome oxidase [K00407]
* BI380_09795: cytochrome-c oxidase, cbb3-type subunit III [K00406]
* BI380_06325: cytochrome o ubiquinol oxidase subunit III [K02299]
* BI380_06320: cytochrome o ubiquinol oxidase subunit I [K02298; EC 7.1.1.3]
* BI380_06315: ubiquinol oxidase subunit II [K02297; EC 7.1.1.3]
* BI380_12250: cytochrome d terminal oxidase subunit 1 [K00425; EC 7.1.1.7]
* BI380_12245: cytochrome d ubiquinol oxidase subunit II [K00426; EC 7.1.1.7]
* BI380_12240: cyd operon protein YbgT [K00424; EC 7.1.1.7]
* BI380_09915: cytochrome C' [K08738]
* BI380_24065: F0F1 ATP synthase subunit beta [K02112; EC 7.1.2.2, 7.2.2.1]
* BI380_24060: F0F1 ATP synthase subunit gamma [K02115]
* BI380_24050: F0F1 ATP synthase subunit delta [K02113]
* BI380_24070: F0F1 ATP synthase subunit epsilon [K02114]
* BI380_24035: F0F1 ATP synthase subunit A [K02108]
* BI380_24040: F0F1 ATP synthase subunit C [K02110]
* BI380_31275: inorganic pyrophosphatase [K01507; EC 3.6.1.1]
* BI380_31065: RNA degradosome polyphosphate kinase [K00937; EC 2.7.4.1]
* BI380_07900: polyphosphate kinase 2 [K22468; EC 2.7.4.34]

This pathway is Oxidative phosphorylation - Delftia tsuruhatensis.
KEGG pathway dts00190
Class: Metabolism > Energy metabolism

## Modules complete in this genome
* Cytochrome c oxidase, cbb3-type (M00156)
* Cytochrome bd ubiquinol oxidase (M00153)
* NADH:quinone oxidoreductase, prokaryotes (M00144)
* Succinate dehydrogenase, prokaryotes (M00149)
* Cytochrome bc1 complex respiratory unit (M00151)
* Cytochrome c oxidase, prokaryotes (M00155)
* Cytochrome o ubiquinol oxidase (M00417)
